Organism: Xylanimonas oleitrophica. Proteins placed by automatic annotation (unreviewed entries).

Member: coproporphyrin ferrochelatase (EC 4.99.1.9). Genes: cpfC (DNL40_05195, A0A2W5WTU9)
  Fe-coproporphyrin III + 2 H(+) = coproporphyrin III + Fe(2+) [RHEA:49572]

Pathway: protoheme biosynthesis (porphyrin-containing compound metabolism) in Xylanimonas oleitrophica.
